AGORA2 Bacillus cereus Rock1 3: Fluorobenzoate degradation
Organism: Bacillus cereus Rock1 3
3 reactions and 2 genes.

- 3-Fluorocyclohexadiene-cis,cis-1,2-diol-1-carboxylate + Nicotinamide adenine dinucleotide -> 3-Fluorocatechol + Carbon dioxide + Nicotinamide adenine dinucleotide - reduced in the cytosol. 3-fluorocyclohexadiene-cis,cis-1,2-diol-1-carboxylate:NAD+oxidoreductase (decarboxylating), encoded by dhbA or WP_000364391.1.
- 4-Fluorocyclohexadiene-cis,cis-1,2-diol-1-carboxylate + Nicotinamide adenine dinucleotide <-> 4-Fluorocatechol + Carbon dioxide + Nicotinamide adenine dinucleotide - reduced in the cytosol. 4-fluorocyclohexadiene-cis,cis-1,2-diol-1-carboxylate:NAD+oxidoreductase (decarboxylating), encoded by dhbA or WP_000364391.1.
- 5-Fluorocyclohexadiene-cis,cis-1,2-diol-1-carboxylate + Nicotinamide adenine dinucleotide <-> 4-Fluorocatechol + Carbon dioxide + Nicotinamide adenine dinucleotide - reduced in the cytosol. 5-Fluorocyclohexadiene-cis,cis-1,2-diol-1-carboxylate:NAD+oxidoreductase (decarboxylating), encoded by WP_000364391.1 or dhbA.